Pathway: Spliceosome - Gymnodraco acuticeps
KEGG pathway gacu03040
Organism: Gymnodraco acuticeps (Eukaryotes > Animals > Fishes > other Teleostei)
Derived from the reference map by orthology, which does not show that the pathway is active here.
Class: Genetic Information Processing > Transcription

Genes
* hspa8b (117533863): LOW QUALITY PROTEIN: heat shock protein family A (Hsp70) member 8b [K03283]
* 117539818: heat shock 70 kDa protein 1 [K03283]
* hspa1b (117541934): heat shock 70 kDa protein 1B [K03283]
* hsc70 (117554120): heat shock cognate 71 kDa protein [K03283]
* hspa8 (117557220): heat shock cognate 71 kDa protein isoform X1 [K03283]
* snw1 (117554335): SNW domain-containing protein 1 isoform X1 [K06063]
* ppie (117550099): peptidyl-prolyl cis-trans isomerase E [K09564; EC 5.2.1.8]
* ppih (117541959): peptidyl-prolyl cis-trans isomerase H [K09567; EC 5.2.1.8]
* prpf19 (117555937): pre-mRNA-processing factor 19 [K10599; EC 2.3.2.27]
* snrpb (117551907): LOW QUALITY PROTEIN: small nuclear ribonucleoprotein-associated proteins B and B' [K11086]
* snrpd1 (117562830): small nuclear ribonucleoprotein Sm D1 [K11087]
* snrpd3l (117534099): small nuclear ribonucleoprotein D3 polypeptide, like [K11088]
* snrpa (117554853): U1 small nuclear ribonucleoprotein A [K11091]
* snrpa1 (117532987): U2 small nuclear ribonucleoprotein A' [K11092]
* 117560052: LOW QUALITY PROTEIN: U1 small nuclear ribonucleoprotein 70 kDa-like [K11093]
* snrpb2 (117551933): U2 small nuclear ribonucleoprotein B'' [K11094]
* snrpc (117539493): U1 small nuclear ribonucleoprotein C isoform X1 [K11095]
* snrpd2 (117551684): small nuclear ribonucleoprotein Sm D2 [K11096]
* snrpe (117560399): small nuclear ribonucleoprotein E [K11097]
* snrpf (117552503): small nuclear ribonucleoprotein F [K11098]
* snrpg (117539042): small nuclear ribonucleoprotein G [K11099]
* sart1 (117556106): U4/U6.U5 tri-snRNP-associated protein 1 [K11984]
* lsm2 (117559046): smx5 [K12621]
* lsm3 (117554545): U6 snRNA-associated Sm-like protein LSm3 [K12622]
* lsm4 (117537143): U6 snRNA-associated Sm-like protein LSm4 [K12623]
* lsm5 (117537756): U6 snRNA-associated Sm-like protein LSm5 [K12624]
* lsm6 (117556091): U6 snRNA-associated Sm-like protein LSm6 [K12625]
* lsm7 (117547207): U6 snRNA-associated Sm-like protein LSm7 [K12626]
* lsm8 (117558982): LSM8 homolog, U6 small nuclear RNA associated [K12627]
* ppil1 (117548152): peptidyl-prolyl cis-trans isomerase-like 1 [K12733; EC 5.2.1.8]
* 117541774: heterogeneous nuclear ribonucleoprotein A1-like [K12741]
* hnrnpa3 (117544346): heterogeneous nuclear ribonucleoprotein A3 isoform X1 [K12741]
* ddx46 (117540173): probable ATP-dependent RNA helicase DDX46 [K12811; EC 5.6.2.7]
* 117543295: pre-mRNA-splicing factor ATP-dependent RNA helicase DHX16-like [K12813; EC 5.6.2.6]
* 117543312: LOW QUALITY PROTEIN: pre-mRNA-splicing factor ATP-dependent RNA helicase DHX16-like [K12813; EC 5.6.2.6]
* dhx38 (117533300): LOW QUALITY PROTEIN: pre-mRNA-splicing factor ATP-dependent RNA helicase PRP16 [K12815; EC 5.6.2.6]
* cdc40 (117537512): pre-mRNA-processing factor 17 [K12816]
* prpf18 (117545798): pre-mRNA-splicing factor 18 isoform X1 [K12817]
* 117547398: ATP-dependent RNA helicase DHX8-like [K12818; EC 5.6.2.6]
* 117547407: ATP-dependent RNA helicase DHX8 [K12818; EC 5.6.2.6]
* slu7 (117556000): pre-mRNA-splicing factor SLU7 [K12819]
* 117537760: pre-mRNA-splicing factor ATP-dependent RNA helicase DHX15 [K12820; EC 5.6.2.6]
* dhx15 (117555181): pre-mRNA-splicing factor ATP-dependent RNA helicase DHX15 isoform X1 [K12820; EC 5.6.2.6]
* prpf40a (117556869): pre-mRNA-processing factor 40 homolog A [K12821]
* rbm25a (117557528): RNA-binding protein 25 [K12822]
* rbm25b (117562328): RNA-binding protein 25b [K12822]
* 117537984: probable ATP-dependent RNA helicase DDX5 [K12823; EC 5.6.2.7]
* ddx5 (117563184): probable ATP-dependent RNA helicase DDX5 isoform X1 [K12823; EC 5.6.2.7]
* tcerg1b (117540114): transcription elongation regulator 1 isoform X1 [K12824]
* sf3a1 (117543992): splicing factor 3A subunit 1 [K12825]
* sf3a2 (117532622): splicing factor 3A subunit 2 [K12826]
* sf3a3 (117559991): LOW QUALITY PROTEIN: splicing factor 3A subunit 3 [K12827]
* sf3b1 (117536049): splicing factor 3B subunit 1 isoform X1 [K12828]
* sf3b2 (117555568): LOW QUALITY PROTEIN: splicing factor 3B subunit 2 [K12829]
* sf3b3 (117559365): splicing factor 3B subunit 3 [K12830]
* sf3b4 (117536168): splicing factor 3B subunit 4 [K12831]
* sf3b5 (117560807): splicing factor 3B subunit 5 [K12832]
* sf3b6 (117554164): splicing factor 3B subunit 6 [K12833]
* phf5a (117558009): PHD finger-like domain-containing protein 5A [K12834]
* ddx42 (117548772): ATP-dependent RNA helicase DDX42 [K12835; EC 5.6.2.7]
* 117546676: splicing factor U2AF 35 kDa subunit-like [K12836]
* u2af1 (117556874): splicing factor U2AF 35 kDa subunit [K12836]
* u2af2a (117543190): U2 small nuclear RNA auxiliary factor 2a isoform X1 [K12837]
* 117557132: splicing factor U2AF 65 kDa subunit-like [K12837]
* 117544725: LOW QUALITY PROTEIN: poly(U)-binding-splicing factor PUF60-like [K12838]
* smndc1 (117560816): survival of motor neuron-related-splicing factor 30 isoform X1 [K12839]
* rbm17 (117552550): splicing factor 45 [K12840]
* cherp (117560598): LOW QUALITY PROTEIN: calcium homeostasis endoplasmic reticulum protein [K12841]
* zgc:163098 (117535575): U2 snRNP-associated SURP motif-containing protein [K12842]
* u2surp (117552814): U2 snRNP-associated SURP motif-containing protein [K12842]
* prpf3 (117540987): U4/U6 small nuclear ribonucleoprotein Prp3 isoform X1 [K12843]
* prpf31 (117533468): U4/U6 small nuclear ribonucleoprotein Prp31 [K12844]
* 117544834: NHP2-like protein 1 [K12845]
* usp39 (117561095): U4/U6.U5 tri-snRNP-associated protein 2 [K12847]
* prpf38a (117542289): pre-mRNA-splicing factor 38A isoform X1 [K12849]
* prpf38b (117532704): pre-mRNA-splicing factor 38B [K12850]
* eftud2 (117548606): 116 kDa U5 small nuclear ribonucleoprotein component [K12852]
* snrnp200 (117543865): U5 small nuclear ribonucleoprotein 200 kDa helicase [K12854; EC 5.6.2.6]
* prpf6 (117540708): pre-mRNA-processing factor 6 [K12855]
* prpf8 (117552202): pre-mRNA-processing-splicing factor 8 [K12856]
* snrnp40 (117562942): U5 small nuclear ribonucleoprotein 40 kDa protein [K12857]
* ddx23 (117542980): probable ATP-dependent RNA helicase DDX23 [K12858; EC 5.6.2.7]
* txnl4a (117558682): thioredoxin-like protein 4A [K12859]
* cdc5l (117542143): cell division cycle 5-like protein [K12860]
* bcas2 (117532809): pre-mRNA-splicing factor SPF27 [K12861]
* plrg1 (117556072): pleiotropic regulator 1 [K12862]
* cwc15 (117538481): protein CWC15 homolog [K12863]
* ctnnbl1 (117532818): beta-catenin-like protein 1 [K12864]
* pqbp1 (117563154): polyglutamine-binding protein 1 [K12865]
* wbp11 (117534723): LOW QUALITY PROTEIN: WW domain-binding protein 11 [K12866]
* xab2 (117548852): pre-mRNA-splicing factor SYF1 [K12867]
* syf2 (117550150): pre-mRNA-splicing factor syf2 [K12868]
* crnkl1 (117537818): crooked neck-like protein 1 [K12869]
* ccdc12 (117553948): coiled-coil domain-containing protein 12 [K12871]
* rbm22 (117556051): pre-mRNA-splicing factor RBM22 [K12872]
* bud31 (117534552): protein BUD31 homolog [K12873]
* aqr (117542979): RNA helicase aquarius isoform X1 [K12874]
* acin1b (117539237): apoptotic chromatin condensation inducer 1b isoform X1 [K12875]
* acin1a (117556616): apoptotic chromatin condensation inducer in the nucleus isoform X1 [K12875]
* rbm8a (117543331): RNA-binding protein 8A isoform X1 [K12876]
* magoh (117559022): protein mago nashi homolog [K12877]
* thoc1 (117558483): THO complex subunit 1 [K12878]
* thoc2 (117538446): THO complex subunit 2 isoform X1 [K12879]
* thoc3 (117549796): THO complex subunit 3 [K12880]
* alyref (117535391): THO complex subunit 4 isoform X1 [K12881]
* 117562549: THO complex subunit 4-like [K12881]
* ncbp1 (117540280): LOW QUALITY PROTEIN: nuclear cap-binding protein subunit 1 [K12882]
* ncbp2 (117542459): nuclear cap-binding protein subunit 2 [K12883]
* hnrnpca (117540889): heterogeneous nuclear ribonucleoproteins C1/C2 isoform X1 [K12884]
* hnrnpcb (117555494): heterogeneous nuclear ribonucleoproteins C1/C2 isoform X1 [K12884]
* rbmx (117537632): RNA-binding motif protein, X chromosome isoform X1 [K12885]
* hnrpkl (117537698): heterogeneous nuclear ribonucleoprotein K, like isoform X1 [K12886]
* hnrnpk (117558637): heterogeneous nuclear ribonucleoprotein K isoform X1 [K12886]
* hnrnpm (117541118): heterogeneous nuclear ribonucleoprotein M isoform X1 [K12887]
* hnrnpub (117554200): heterogeneous nuclear ribonucleoprotein Ub isoform X1 [K12888]
* 117536564: serine/arginine-rich splicing factor 1 [K12890]
* srsf1a (117540404): LOW QUALITY PROTEIN: serine/arginine-rich splicing factor 1A [K12890]
* srsf2b (117539811): serine/arginine-rich splicing factor 2b [K12891]
* srsf2a (117544470): serine and arginine rich splicing factor 2a [K12891]
* srsf3a (117548127): serine/arginine-rich splicing factor 3a [K12892]
* srsf3b (117551186): serine/arginine-rich splicing factor 3b [K12892]
* srsf5a (117533818): serine and arginine rich splicing factor 5a [K12893]
* 117542010: serine/arginine-rich splicing factor 6-like isoform X1 [K12893]
* srsf5b (117549241): LOW QUALITY PROTEIN: serine and arginine rich splicing factor 5b [K12893]
* 117559310: LOW QUALITY PROTEIN: serine/arginine-rich splicing factor 4-like [K12893]
* 117540948: serine/arginine-rich splicing factor 7-like [K12896]
* srsf7a (117561936): serine and arginine rich splicing factor 7a isoform X1 [K12896]
* 117540618: transformer-2 protein homolog alpha-like isoform X1 [K12897]
* tra2b (117556826): transformer-2 protein homolog beta [K12897]
* tra2a (117563007): transformer-2 protein homolog alpha [K12897]
* 117536677: serine/arginine-rich splicing factor 10-like isoform X1 [K12900]
* srsf10a (117557121): serine/arginine-rich splicing factor 10 isoform X1 [K12900]
* sf1 (117551789): splicing factor 1 isoform X1 [K13095]
* taf15 (117557381): TATA-binding protein-associated factor 2N [K13098]
* gpkow (117563153): G-patch domain and KOW motifs-containing protein [K13101]
* bud13 (117536626): BUD13 homolog [K13106]
* snip1 (117557173): smad nuclear-interacting protein 1 [K13108]
* thoc5 (117546218): THO complex subunit 5 homolog isoform X1 [K13174]
* thoc6 (117558033): THO complex subunit 6 homolog isoform X1 [K13175]
* thoc7 (117561900): THO complex subunit 7 homolog [K13176]
* 117532514: U1 spliceosomal RNA [K14276]
* 117532524: U1 spliceosomal RNA [K14276]
* 117532525: U1 spliceosomal RNA [K14276]
* 117532907: U1 spliceosomal RNA [K14276]
* 117536191: U1 spliceosomal RNA [K14276]
* 117536193: U1 spliceosomal RNA [K14276]
* 117536194: U1 spliceosomal RNA [K14276]
* 117536195: U1 spliceosomal RNA [K14276]
* 117536196: U1 spliceosomal RNA [K14276]
* 117538715: U1 spliceosomal RNA [K14276]
* 117546496: U1 spliceosomal RNA [K14276]
* 117546508: U1 spliceosomal RNA [K14276]
* 117546509: U1 spliceosomal RNA [K14276]
* 117546510: U1 spliceosomal RNA [K14276]
* 117550991: U1 spliceosomal RNA [K14276]
* 117550992: U1 spliceosomal RNA [K14276]
* 117550993: U1 spliceosomal RNA [K14276]
* 117555241: U1 spliceosomal RNA [K14276]
* 117556410: U1 spliceosomal RNA [K14276]
* 117556416: U1 spliceosomal RNA [K14276]
* 117556422: U1 spliceosomal RNA [K14276]
* 117556430: U1 spliceosomal RNA [K14276]
* 117556474: U1 spliceosomal RNA [K14276]
* 117556480: U1 spliceosomal RNA [K14276]
* 117556486: U1 spliceosomal RNA [K14276]
* 117556492: U1 spliceosomal RNA [K14276]
* 117557454: U1 spliceosomal RNA [K14276]
* 117561330: U1 spliceosomal RNA [K14276]
* 117561342: U1 spliceosomal RNA [K14276]
* 117561343: U1 spliceosomal RNA [K14276]
* 117562580: U1 spliceosomal RNA [K14276]
* 117562581: U1 spliceosomal RNA [K14276]
* 117562583: U1 spliceosomal RNA [K14276]
* 117562584: U1 spliceosomal RNA [K14276]
* 117562591: U1 spliceosomal RNA [K14276]
* 117562603: U1 spliceosomal RNA [K14276]
* 117562612: U1 spliceosomal RNA [K14276]
* 117562613: U1 spliceosomal RNA [K14276]
* 117532515: U2 spliceosomal RNA [K14277]
* 117532516: U2 spliceosomal RNA [K14277]
* 117532526: U2 spliceosomal RNA [K14277]
* 117532527: U2 spliceosomal RNA [K14277]
* 117541607: U2 spliceosomal RNA [K14277]
* 117545002: U2 spliceosomal RNA [K14277]
* 117545007: U2 spliceosomal RNA [K14277]
* 117545014: U2 spliceosomal RNA [K14277]
* 117546499: U2 spliceosomal RNA [K14277]
* 117546511: U2 spliceosomal RNA [K14277]
* 117547251: U2 spliceosomal RNA [K14277]
* 117550634: U2 spliceosomal RNA [K14277]
* 117554959: U2 spliceosomal RNA [K14277]
* 117555411: U2 spliceosomal RNA [K14277]
* 117555412: U2 spliceosomal RNA [K14277]
* 117556435: U2 spliceosomal RNA [K14277]
* 117556441: U2 spliceosomal RNA [K14277]
* 117556446: U2 spliceosomal RNA [K14277]
* 117556453: U2 spliceosomal RNA [K14277]
* 117557455: U2 spliceosomal RNA [K14277]
* 117561331: U2 spliceosomal RNA [K14277]
* 117561344: U2 spliceosomal RNA [K14277]
* 117561345: U2 spliceosomal RNA [K14277]
* 117562587: U2 spliceosomal RNA [K14277]
* 117562588: U2 spliceosomal RNA [K14277]
* 117562589: U2 spliceosomal RNA [K14277]
* 117562590: U2 spliceosomal RNA [K14277]
* 117562592: U2 spliceosomal RNA [K14277]
* 117562593: U2 spliceosomal RNA [K14277]
* 117562594: U2 spliceosomal RNA [K14277]
* 117562595: U2 spliceosomal RNA [K14277]
* 117562596: U2 spliceosomal RNA [K14277]
* 117562597: U2 spliceosomal RNA [K14277]
* 117562599: U2 spliceosomal RNA [K14277]
* 117534637: U4 spliceosomal RNA [K14278]
* 117534638: U4 spliceosomal RNA [K14278]
* 117534639: U4 spliceosomal RNA [K14278]
* 117534640: U4 spliceosomal RNA [K14278]
* 117534641: U4 spliceosomal RNA [K14278]
* 117534642: U4 spliceosomal RNA [K14278]
* 117534643: U4 spliceosomal RNA [K14278]
* 117534644: U4 spliceosomal RNA [K14278]
* 117534645: U4 spliceosomal RNA [K14278]
* 117534646: U4 spliceosomal RNA [K14278]
* 117534647: U4 spliceosomal RNA [K14278]
* 117534648: U4 spliceosomal RNA [K14278]
* 117534649: U4 spliceosomal RNA [K14278]
* 117534650: U4 spliceosomal RNA [K14278]
* 117534651: U4 spliceosomal RNA [K14278]
* 117534652: U4 spliceosomal RNA [K14278]
* 117534653: U4 spliceosomal RNA [K14278]
* 117534654: U4 spliceosomal RNA [K14278]
* 117534655: U4 spliceosomal RNA [K14278]
* 117534656: U4 spliceosomal RNA [K14278]
* 117534657: U4 spliceosomal RNA [K14278]
* 117534660: U4 spliceosomal RNA [K14278]
* 117534661: U4 spliceosomal RNA [K14278]
* 117534662: U4 spliceosomal RNA [K14278]
* 117547904: U4 spliceosomal RNA [K14278]
* 117547905: U4 spliceosomal RNA [K14278]
* 117547906: U4 spliceosomal RNA [K14278]
* 117547916: U4 spliceosomal RNA [K14278]
* 117547917: U4 spliceosomal RNA [K14278]
* 117547920: U4 spliceosomal RNA [K14278]
* 117547921: U4 spliceosomal RNA [K14278]
* 117532446: U5 spliceosomal RNA [K14279]
* 117532517: U5 spliceosomal RNA [K14279]
* 117532518: U5 spliceosomal RNA [K14279]
* 117532519: U5 spliceosomal RNA [K14279]
* 117532520: U5 spliceosomal RNA [K14279]
* 117541609: U5 spliceosomal RNA [K14279]
* 117542118: U5 spliceosomal RNA [K14279]
* 117542120: U5 spliceosomal RNA [K14279]
* 117542126: U5 spliceosomal RNA [K14279]
* 117545021: U5 spliceosomal RNA [K14279]
* 117545025: U5 spliceosomal RNA [K14279]
* 117546501: U5 spliceosomal RNA [K14279]
* 117546503: U5 spliceosomal RNA [K14279]
* 117546504: U5 spliceosomal RNA [K14279]
* 117547431: U5 spliceosomal RNA [K14279]
* 117550635: U5 spliceosomal RNA [K14279]
* 117554960: U5 spliceosomal RNA [K14279]
* 117561335: U5 spliceosomal RNA [K14279]
* 117561336: U5 spliceosomal RNA [K14279]
* 117561337: U5 spliceosomal RNA [K14279]
* 117562600: U5 spliceosomal RNA [K14279]
* 117562601: U5 spliceosomal RNA [K14279]
* 117562602: U5 spliceosomal RNA [K14279]
* 117562604: U5 spliceosomal RNA [K14279]
* 117562605: U5 spliceosomal RNA [K14279]
* 117562606: U5 spliceosomal RNA [K14279]
* 117562607: U5 spliceosomal RNA [K14279]
* 117562608: U5 spliceosomal RNA [K14279]
* 117562609: U5 spliceosomal RNA [K14279]
* 117562610: U5 spliceosomal RNA [K14279]
* 117562611: U5 spliceosomal RNA [K14279]
* 117533094: U6 spliceosomal RNA [K14280]
* 117537090: U6 spliceosomal RNA [K14280]
* 117537091: U6 spliceosomal RNA [K14280]
* 117538328: U6 spliceosomal RNA [K14280]
* casc3 (117540128): protein CASC3 [K14323]
* rp9 (117562951): retinitis pigmentosa 9 protein [K19604]
* srsf9 (117541402): serine/arginine-rich splicing factor 9 [K21123]
* cwc25 (117562496): pre-mRNA-splicing factor CWC25 homolog isoform X1 [K28450]
* yju2 (117540519): splicing factor YJU2 [K28527]
